L-homocysteine biosynthesis in Kineococcus aurantiacus

Class: Amino-acid biosynthesis. Proteins placed by automatic annotation (unreviewed entries).

Sub-pathway: L-homocysteine from S-adenosyl-L-homocysteine
Step 1 of 1: adenosylhomocysteinase (EC 3.13.2.1). Genes: ahcY (BJ968_003032, A0A7Y9DMT1)
  S-adenosyl-L-homocysteine + H2O = L-homocysteine + adenosine [RHEA:21708]
